Pyrimidine biosynthesis in Desulfurispirillum indicum S5

Genome GCF_000177635.2 (Other_Bacteria); 9 of 10 orthologous groups present.

- PyrB, Asparta (COG0540; Hte carbamoyltransferase, catalytic subunit): SELIN_RS08475 (WP_013506253.1, 307 aa)
- AllB, Dihydroorotase (COG0044; EC 3.5.2.3): SELIN_RS05770 (WP_013505729.1, 425 aa)
  (S)-dihydroorotate + H2O = N-carbamoyl-L-aspartate + H(+)
- PyrD, Dihydroorotate dehydrogenase (COG0167; EC 1.3.5.2): SELIN_RS07910 (WP_013506144.1, 299 aa)
  (S)-dihydroorotate + a quinone = orotate + a quinol
- PyrE, Orotate phosphoribosyltransferase (COG0461; EC 2.4.2.10): SELIN_RS07895 (WP_013506141.1, 195 aa)
  orotidine 5'-phosphate + diphosphate = orotate + 5-phospho-alpha-D-ribose 1-diphosphate
- PyrF, Orotidine-5'-phosphate decarboxylase (COG0284; EC 4.1.1.23): SELIN_RS04275 (WP_013505460.1, 233 aa)
  orotidine 5'-phosphate + H(+) = UMP + CO2
- Adk, Adenylate kinase (COG0563; EC 2.7.4.3): SELIN_RS01790 (WP_013504998.1, 215 aa)
  AMP + ATP = 2 ADP
- PyrH, Uridylate kinase (COG0528; EC 2.7.4.22): SELIN_RS09085 (WP_013506369.1, 236 aa)
  UMP + ATP = UDP + ADP
- Ndk, Nucleoside diphosphate kinase (COG0105; EC 2.7.4.6): SELIN_RS09735 (WP_013506495.1, 137 aa)
  (1) a ribonucleoside 5'-diphosphate + ATP = a ribonucleoside 5'-triphosphate + ADP. (2) a 2'-deoxyribonucleoside 5'-diphosphate + ATP = a 2'-deoxyribonucleoside 5'-triphosphate + ADP
- PyrG, CTP synthase (UTP-ammonia lyase) (COG0504; EC 6.3.4.2): SELIN_RS12040 (WP_013506921.1, 541 aa)
  UTP + L-glutamine + ATP + H2O = CTP + L-glutamate + ADP + phosphate + 2 H(+)
Not found in this genome: PyrC (COG0418)
